One subsystem of EMBL GEMs Pseudonocardia autotrophica NRRL B 16064, a genome-scale metabolic model of Pseudonocardia autotrophica NRRL B 16064: 3 reactions and 2 genes.
The model file names no subsystems; reactions are grouped by the subsystem or pathway that their identifiers have in BiGG, VMH, KEGG or MetaCyc, so a group may be only a fragment of its pathway.

1. HSDx, EC 1.1.1.3
   L-Homoserine + NAD+ <=> L-Aspartate 4-semialdehyde + H+ + NADH  (cytosol)
   Genes: WP_037044680.1

2. L-allo-Threonine Aldolase, EC 4.1.2.5
   L-Allo-threonine => Acetaldehyde + Glycine  (cytosol)
   Genes: WP_081924482.1

3. Threonine aldolase, EC 4.1.2.5
   L-Threonine => Acetaldehyde + Glycine  (cytosol)
   Genes: WP_081924482.1

Subsystem: Glycine, serine, alanine, and threonine metabolism